Reactions with no subsystem in Photobacterium phosphoreum (part 3 of 4)
Subsystem of Photobacterium_phosphoreum_S19_bc15__testmultiplegenomes.RAST.fbamodel (TheMEMOLab/SalmonMicrobialGenomeAtlas_SMGA), a genome-scale metabolic model of Photobacterium phosphoreum. It holds 324 reactions and 265 genes.

164. Glycerophosphodiester phosphodiesterase (Glycerophosphoglycerol), EC 3.1.4.46
   H2O + Glycerophosphoglycerol → H+ + Glycerol-3-phosphate + Glycerol  (cytosol_0)
   Genes: Photobacterium_phosphoreum_S19_bc15__testmultiplegenomes.RAST.CDS.3147

165. Lysophospholipase L2 (2-acylglycerophosphoglycerol, n-C12:0), EC 3.1.1.5
   H2O + 2-Acyl-sn-glycero-3-phosphoglycerol dodecanoyl ⇌ H+ + ddca + Glycerophosphoglycerol  (cytosol_0)
   Genes: Photobacterium_phosphoreum_S19_bc15__testmultiplegenomes.RAST.CDS.3767 or Photobacterium_phosphoreum_S19_bc15__testmultiplegenomes.RAST.CDS.429 or Photobacterium_phosphoreum_S19_bc15__testmultiplegenomes.RAST.CDS.3768

166. Lysophospholipase L1 (2-acylglycerophosphoethanolamine, n-C12:0) (periplasm), EC 3.1.1.5
   H2O + 1-Acyl-sn-glycero-3-phosphoethanolamine dodecanoyl ⇌ H+ + Glycerophosphoethanolamine + ddca  (cytosol_0)
   Genes: Photobacterium_phosphoreum_S19_bc15__testmultiplegenomes.RAST.CDS.3767 or Photobacterium_phosphoreum_S19_bc15__testmultiplegenomes.RAST.CDS.429 or Photobacterium_phosphoreum_S19_bc15__testmultiplegenomes.RAST.CDS.3768

167. Lysophospholipase L2 (2-acylglycerophosphoethanolamine, n-C18:1), EC 3.1.1.5
   H2O + 2-Acyl-sn-glycero-3-phosphoethanolamine octadec-11-enoyl ⇌ H+ + Glycerophosphoethanolamine + octadecenoate  (cytosol_0)
   Genes: Photobacterium_phosphoreum_S19_bc15__testmultiplegenomes.RAST.CDS.429 or Photobacterium_phosphoreum_S19_bc15__testmultiplegenomes.RAST.CDS.3768 or Photobacterium_phosphoreum_S19_bc15__testmultiplegenomes.RAST.CDS.3767

168. Lysophospholipase L2 (2-acylglycerophosphoethanolamine, n-C18:0), EC 3.1.1.5
   H2O + 2-Acyl-sn-glycero-3-phosphoethanolamine (n-C18:0) ⇌ H+ + Glycerophosphoethanolamine + ocdca  (cytosol_0)
   Genes: Photobacterium_phosphoreum_S19_bc15__testmultiplegenomes.RAST.CDS.3767 or Photobacterium_phosphoreum_S19_bc15__testmultiplegenomes.RAST.CDS.3768 or Photobacterium_phosphoreum_S19_bc15__testmultiplegenomes.RAST.CDS.429

169. Lysophospholipase L1 (2-acylglycerophosphoethanolamine, n-C14:0) (periplasm), EC 3.1.1.5
   H2O + 1-Acyl-sn-glycero-3-phosphoethanolamine tetradecanoyl ⇌ H+ + Glycerophosphoethanolamine + Myristic acid  (cytosol_0)
   Genes: Photobacterium_phosphoreum_S19_bc15__testmultiplegenomes.RAST.CDS.3767 or Photobacterium_phosphoreum_S19_bc15__testmultiplegenomes.RAST.CDS.3768 or Photobacterium_phosphoreum_S19_bc15__testmultiplegenomes.RAST.CDS.429

170. Lysophospholipase L1 (2-acylglycerophosphoethanolamine, n-C16:0) (periplasm), EC 3.1.1.5
   H2O + 1-Acyl-sn-glycero-3-phosphoethanolamine hexadecanoyl ⇌ H+ + Palmitate + Glycerophosphoethanolamine  (cytosol_0)
   Genes: Photobacterium_phosphoreum_S19_bc15__testmultiplegenomes.RAST.CDS.429 or Photobacterium_phosphoreum_S19_bc15__testmultiplegenomes.RAST.CDS.3768 or Photobacterium_phosphoreum_S19_bc15__testmultiplegenomes.RAST.CDS.3767

171. Lysophospholipase L1 (2-acylglycerophosphoglycerol, n-C16:0) (periplasm), EC 3.1.1.5
   H2O + 1-Acyl-sn-glycero-3-phosphoglycerol hexadecanoyl ⇌ H+ + Palmitate + Glycerophosphoglycerol  (cytosol_0)
   Genes: Photobacterium_phosphoreum_S19_bc15__testmultiplegenomes.RAST.CDS.3768 or Photobacterium_phosphoreum_S19_bc15__testmultiplegenomes.RAST.CDS.429 or Photobacterium_phosphoreum_S19_bc15__testmultiplegenomes.RAST.CDS.3767

172. Lysophospholipase L1 (2-acylglycerophosphoglycerol, n-C18:0) (periplasm), EC 3.1.1.5
   H2O + 1-Acyl-sn-glycero-3-phosphoglycerol octadecanoyl ⇌ H+ + ocdca + Glycerophosphoglycerol  (cytosol_0)
   Genes: Photobacterium_phosphoreum_S19_bc15__testmultiplegenomes.RAST.CDS.3767 or Photobacterium_phosphoreum_S19_bc15__testmultiplegenomes.RAST.CDS.429 or Photobacterium_phosphoreum_S19_bc15__testmultiplegenomes.RAST.CDS.3768

173. 2-acyl-glycerophospho-ethanolamine acyltransferase (n-C18:0), EC 2.3.1.40
   ATP + ocdca + 2-Acyl-sn-glycero-3-phosphoethanolamine (n-C18:0) → PPi + AMP + H+ + phosphatidylethanolamine dioctadecanoyl  (cytosol_0)
   Genes: Photobacterium_phosphoreum_S19_bc15__testmultiplegenomes.RAST.CDS.3873 or Photobacterium_phosphoreum_S19_bc15__testmultiplegenomes.RAST.CDS.1185

174. 2-acyl-glycerophospho-glycerol acyltransferase (n-C18:0), EC 2.3.1.40
   ATP + ocdca + 2-Acyl-sn-glycero-3-phosphoglycerol octadecanoyl → PPi + AMP + H+ + Phosphatidylglycerol dioctadecanoyl  (cytosol_0)
   Genes: Photobacterium_phosphoreum_S19_bc15__testmultiplegenomes.RAST.CDS.3873 or Photobacterium_phosphoreum_S19_bc15__testmultiplegenomes.RAST.CDS.1185

175. Phospholipase A1 (phosphatidate, n-C18:0) (periplasm), EC 3.1.1.32
   H2O + 1,2-dioctadecanoyl-sn-glycerol 3-phosphate ⇌ H+ + ocdca + 2-octadecanoyl-sn-glycerol 3-phosphate  (cytosol_0)
   Genes: Photobacterium_phosphoreum_S19_bc15__testmultiplegenomes.RAST.CDS.3734 or Photobacterium_phosphoreum_S19_bc15__testmultiplegenomes.RAST.CDS.1427

176. Lysophospholipase L2 (2-acylglycerophosphoglycerol, n-C18:0), EC 3.1.1.5
   H2O + 2-Acyl-sn-glycero-3-phosphoglycerol octadecanoyl ⇌ H+ + ocdca + Glycerophosphoglycerol  (cytosol_0)
   Genes: Photobacterium_phosphoreum_S19_bc15__testmultiplegenomes.RAST.CDS.429 or Photobacterium_phosphoreum_S19_bc15__testmultiplegenomes.RAST.CDS.3768 or Photobacterium_phosphoreum_S19_bc15__testmultiplegenomes.RAST.CDS.3767

177. Lysophospholipase L1 (2-acylglycerophosphoglycerol, n-C14:1) (periplasm), EC 3.1.1.5
   H2O + 1-Acyl-sn-glycero-3-phosphoglycerol tetradec-7-enoyl ⇌ H+ + Glycerophosphoglycerol + tetradecenoate  (cytosol_0)
   Genes: Photobacterium_phosphoreum_S19_bc15__testmultiplegenomes.RAST.CDS.3768 or Photobacterium_phosphoreum_S19_bc15__testmultiplegenomes.RAST.CDS.429 or Photobacterium_phosphoreum_S19_bc15__testmultiplegenomes.RAST.CDS.3767

178. Lysophospholipase L2 (2-acylglycerophosphoglycerol, n-C14:0), EC 3.1.1.5
   H2O + 2-Acyl-sn-glycero-3-phosphoglycerol tetradecanoyl ⇌ H+ + Glycerophosphoglycerol + Myristic acid  (cytosol_0)
   Genes: Photobacterium_phosphoreum_S19_bc15__testmultiplegenomes.RAST.CDS.3768 or Photobacterium_phosphoreum_S19_bc15__testmultiplegenomes.RAST.CDS.429 or Photobacterium_phosphoreum_S19_bc15__testmultiplegenomes.RAST.CDS.3767

179. Lysophospholipase L2 (2-acylglycerophosphoglycerol, n-C18:1), EC 3.1.1.5
   H2O + 2-Acyl-sn-glycero-3-phosphoglycerol octadec-11-enoyl ⇌ H+ + Glycerophosphoglycerol + octadecenoate  (cytosol_0)
   Genes: Photobacterium_phosphoreum_S19_bc15__testmultiplegenomes.RAST.CDS.3767 or Photobacterium_phosphoreum_S19_bc15__testmultiplegenomes.RAST.CDS.429 or Photobacterium_phosphoreum_S19_bc15__testmultiplegenomes.RAST.CDS.3768

180. Lysophospholipase L1 (2-acylglycerophosphoglycerol, n-C12:0) (periplasm), EC 3.1.1.5
   H2O + 1-Acyl-sn-glycero-3-phosphoglycerol dodecanoyl ⇌ H+ + ddca + Glycerophosphoglycerol  (cytosol_0)
   Genes: Photobacterium_phosphoreum_S19_bc15__testmultiplegenomes.RAST.CDS.3768 or Photobacterium_phosphoreum_S19_bc15__testmultiplegenomes.RAST.CDS.429 or Photobacterium_phosphoreum_S19_bc15__testmultiplegenomes.RAST.CDS.3767

181. Lysophospholipase L1 (2-acylglycerophosphoglycerol, n-C14:0) (periplasm), EC 3.1.1.5
   H2O + 1-Acyl-sn-glycero-3-phosphoglycerol tetradecanoyl ⇌ H+ + Glycerophosphoglycerol + Myristic acid  (cytosol_0)
   Genes: Photobacterium_phosphoreum_S19_bc15__testmultiplegenomes.RAST.CDS.429 or Photobacterium_phosphoreum_S19_bc15__testmultiplegenomes.RAST.CDS.3768 or Photobacterium_phosphoreum_S19_bc15__testmultiplegenomes.RAST.CDS.3767

182. Lysophospholipase L1 (2-acylglycerophosphoglycerol, n-C18:1) (periplasm), EC 3.1.1.5
   H2O + 1-Acyl-sn-glycero-3-phosphoglycerol octadec-11-enoyl ⇌ H+ + Glycerophosphoglycerol + octadecenoate  (cytosol_0)
   Genes: Photobacterium_phosphoreum_S19_bc15__testmultiplegenomes.RAST.CDS.3767 or Photobacterium_phosphoreum_S19_bc15__testmultiplegenomes.RAST.CDS.429 or Photobacterium_phosphoreum_S19_bc15__testmultiplegenomes.RAST.CDS.3768

183. Lysophospholipase L2 (2-acylglycerophosphoglycerol, n-C16:1), EC 3.1.1.5
   H2O + 2-Acyl-sn-glycero-3-phosphoglycerol hexadec-9-enoyl ⇌ H+ + Glycerophosphoglycerol + hexadecenoate  (cytosol_0)
   Genes: Photobacterium_phosphoreum_S19_bc15__testmultiplegenomes.RAST.CDS.429 or Photobacterium_phosphoreum_S19_bc15__testmultiplegenomes.RAST.CDS.3768 or Photobacterium_phosphoreum_S19_bc15__testmultiplegenomes.RAST.CDS.3767

184. 2-acyl-glycerophospho-glycerol acyltransferase (n-C16:1), EC 2.3.1.40
   ATP + hexadecenoate + 2-Acyl-sn-glycero-3-phosphoglycerol hexadec-9-enoyl → PPi + AMP + H+ + Phosphatidylglycerol dihexadec-9-enoyl  (cytosol_0)
   Genes: Photobacterium_phosphoreum_S19_bc15__testmultiplegenomes.RAST.CDS.3873 or Photobacterium_phosphoreum_S19_bc15__testmultiplegenomes.RAST.CDS.1185

185. fatty-acid--CoA ligase (hexadecenoate), peroxisomal
   ATP + CoA + hexadecenoate → PPi + AMP + Hexadecenoyl-CoA  (cytosol_0)
   Genes: Photobacterium_phosphoreum_S19_bc15__testmultiplegenomes.RAST.CDS.3611 or Photobacterium_phosphoreum_S19_bc15__testmultiplegenomes.RAST.CDS.2468 or Photobacterium_phosphoreum_S19_bc15__testmultiplegenomes.RAST.CDS.2466 or Photobacterium_phosphoreum_S19_bc15__testmultiplegenomes.RAST.CDS.22

186. Lysophospholipase L2 (2-acylglycerophosphoethanolamine, n-C16:1), EC 3.1.1.5
   H2O + 2-Acyl-sn-glycero-3-phosphoethanolamine hexadec-9-enoyl ⇌ H+ + Glycerophosphoethanolamine + hexadecenoate  (cytosol_0)
   Genes: Photobacterium_phosphoreum_S19_bc15__testmultiplegenomes.RAST.CDS.429 or Photobacterium_phosphoreum_S19_bc15__testmultiplegenomes.RAST.CDS.3768 or Photobacterium_phosphoreum_S19_bc15__testmultiplegenomes.RAST.CDS.3767

187. Lysophospholipase L1 (2-acylglycerophosphoethanolamine, n-C14:1) (periplasm), EC 3.1.1.5
   H2O + 1-Acyl-sn-glycero-3-phosphoethanolamine tetradec-7-enoyl ⇌ H+ + Glycerophosphoethanolamine + tetradecenoate  (cytosol_0)
   Genes: Photobacterium_phosphoreum_S19_bc15__testmultiplegenomes.RAST.CDS.429 or Photobacterium_phosphoreum_S19_bc15__testmultiplegenomes.RAST.CDS.3768 or Photobacterium_phosphoreum_S19_bc15__testmultiplegenomes.RAST.CDS.3767

188. 2-acyl-glycerophospho-ethanolamine acyltransferase (n-C14:1), EC 2.3.1.40
   ATP + tetradecenoate + 2-Acyl-sn-glycero-3-phosphoethanolamine tetradec-7-enoyl → PPi + AMP + H+ + phosphatidylethanolamine ditetradec-7-enoyl  (cytosol_0)
   Genes: Photobacterium_phosphoreum_S19_bc15__testmultiplegenomes.RAST.CDS.3873 or Photobacterium_phosphoreum_S19_bc15__testmultiplegenomes.RAST.CDS.1185

189. 2-acyl-glycerophospho-glycerol acyltransferase (n-C18:1), EC 2.3.1.40
   ATP + octadecenoate + 2-Acyl-sn-glycero-3-phosphoglycerol octadec-11-enoyl → PPi + AMP + H+ + Phosphatidylglycerol dioctadec-11-enoyl  (cytosol_0)
   Genes: Photobacterium_phosphoreum_S19_bc15__testmultiplegenomes.RAST.CDS.3873 or Photobacterium_phosphoreum_S19_bc15__testmultiplegenomes.RAST.CDS.1185

190. 2-acyl-glycerophospho-ethanolamine acyltransferase (n-C18:1), EC 2.3.1.40
   ATP + octadecenoate + 2-Acyl-sn-glycero-3-phosphoethanolamine octadec-11-enoyl → PPi + AMP + H+ + phosphatidylethanolamine dioctadec-11-enoyl  (cytosol_0)
   Genes: Photobacterium_phosphoreum_S19_bc15__testmultiplegenomes.RAST.CDS.3873 or Photobacterium_phosphoreum_S19_bc15__testmultiplegenomes.RAST.CDS.1185

191. fatty-acid--CoA ligase (octadecenoate)
   ATP + CoA + octadecenoate → PPi + AMP + Octadecenoyl-CoA  (cytosol_0)
   Genes: Photobacterium_phosphoreum_S19_bc15__testmultiplegenomes.RAST.CDS.3611 or Photobacterium_phosphoreum_S19_bc15__testmultiplegenomes.RAST.CDS.2466 or Photobacterium_phosphoreum_S19_bc15__testmultiplegenomes.RAST.CDS.2468 or Photobacterium_phosphoreum_S19_bc15__testmultiplegenomes.RAST.CDS.22

192. DNA replication
   → DNA replication  (cytosol_0)
   Genes: (Photobacterium_phosphoreum_S19_bc15__testmultiplegenomes.RAST.CDS.3883 or Photobacterium_phosphoreum_S19_bc15__testmultiplegenomes.RAST.CDS.965) or (Photobacterium_phosphoreum_S19_bc15__testmultiplegenomes.RAST.CDS.1341 and Photobacterium_phosphoreum_S19_bc15__testmultiplegenomes.RAST.CDS.996 and Photobacterium_phosphoreum_S19_bc15__testmultiplegenomes.RAST.CDS.547 and Photobacterium_phosphoreum_S19_bc15__testmultiplegenomes.RAST.CDS.2375 and Photobacterium_phosphoreum_S19_bc15__testmultiplegenomes.RAST.CDS.2523 and Photobacterium_phosphoreum_S19_bc15__testmultiplegenomes.RAST.CDS.638 and Photobacterium_phosphoreum_S19_bc15__testmultiplegenomes.RAST.CDS.358 and Photobacterium_phosphoreum_S19_bc15__testmultiplegenomes.RAST.CDS.356 and Photobacterium_phosphoreum_S19_bc15__testmultiplegenomes.RAST.CDS.355 and Photobacterium_phosphoreum_S19_bc15__testmultiplegenomes.RAST.CDS.2359 and Photobacterium_phosphoreum_S19_bc15__testmultiplegenomes.RAST.CDS.944) or Photobacterium_phosphoreum_S19_bc15__testmultiplegenomes.RAST.CDS.1690 or Photobacterium_phosphoreum_S19_bc15__testmultiplegenomes.RAST.CDS.2888 or Photobacterium_phosphoreum_S19_bc15__testmultiplegenomes.RAST.CDS.3012 or Photobacterium_phosphoreum_S19_bc15__testmultiplegenomes.RAST.CDS.14

193. Sulfate adenyltransferase
   H2O + ATP + GTP + Sulfate → Phosphate + PPi + GDP + H+ + APS  (cytosol_0)
   Genes: Photobacterium_phosphoreum_S19_bc15__testmultiplegenomes.RAST.CDS.72 and Photobacterium_phosphoreum_S19_bc15__testmultiplegenomes.RAST.CDS.71

194. O-Succinylbenzoyl-CoA 1,4-dihydroxy-2-naphthoate-lyase, EC 4.1.3.36
   Succinylbenzoyl-CoA → CoA + 1-4-Dihydroxy-2-naphthoate  (cytosol_0)
   Genes: Photobacterium_phosphoreum_S19_bc15__testmultiplegenomes.RAST.CDS.2010

195. 12-methyl-3-hydroxy-tetra-decanoyl-ACP hydro-lyase, EC 4.2.1.0
   12-methyl-3-hydroxy-tetra-decanoyl-ACP ⇌ H2O + 12-methyl-trans-tetra-dec-2-enoyl-ACP  (cytosol_0)
   Genes: Photobacterium_phosphoreum_S19_bc15__testmultiplegenomes.RAST.CDS.1924

196. P1 P5 bis5 adenosylpentaphosphate nucleotidohydrolase ATP forming, EC 3.6.1.61
   H2O + Bis(5'-adenosyl) pentaphosphate ⇌ ATP + ADP  (cytosol_0)
   Genes: Photobacterium_phosphoreum_S19_bc15__testmultiplegenomes.RAST.CDS.43

197. 8-methyl-3-hydroxy-decanoyl-ACP hydro-lyase, EC 4.2.1.0
   8-methyl-3-hydroxy-decanoyl-ACP ⇌ H2O + 8-methyl-trans-dec-2-enoyl-ACP  (cytosol_0)
   Genes: Photobacterium_phosphoreum_S19_bc15__testmultiplegenomes.RAST.CDS.1924

198. Methyltransferase, EC 2.1.1.-
   S-Adenosyl-L-methionine + Tetrahydropteroyltri-L-glutamate → S-Adenosyl-homocysteine + H+ + 5-Methyltetrahydropteroyltri-L-glutamate  (cytosol_0)
   Genes: Photobacterium_phosphoreum_S19_bc15__testmultiplegenomes.RAST.CDS.1494

199. diacylglycerol kinase (n-C14:1), EC 2.7.1.107
   ATP + 1,2-Diacyl-sn-glycerol ditetradec-7-enoyl → ADP + 1,2-ditetradec-7-enoyl-sn-glycerol 3-phosphate  (cytosol_0)
   Genes: Photobacterium_phosphoreum_S19_bc15__testmultiplegenomes.RAST.CDS.3421

200. CDP-diacylglycerol synthetase (n-C14:1), EC 2.7.7.41
   CTP + 1,2-ditetradec-7-enoyl-sn-glycerol 3-phosphate → PPi + H+ + CDP-1,2-ditetradec-7-enoylglycerol  (cytosol_0)
   Genes: Photobacterium_phosphoreum_S19_bc15__testmultiplegenomes.RAST.CDS.934

201. anteisoheptadecanoyl-Diacylglycerol kinase, EC 2.7.1.107
   ATP + 1,2-Dianteisoheptadecanoyl-sn-glycerol ⇌ ADP + 1,2-dianteisoheptadecanoyl-sn-glycerol 3-phosphate  (cytosol_0)
   Genes: Photobacterium_phosphoreum_S19_bc15__testmultiplegenomes.RAST.CDS.3421

202. anteisoheptadecanoyl-phosphatidate cytidylyltransferase, EC 2.7.7.41
   CTP + 1,2-dianteisoheptadecanoyl-sn-glycerol 3-phosphate → PPi + H+ + CDP-1,2-dianteisoheptadecanoylglycerol  (cytosol_0)
   Genes: Photobacterium_phosphoreum_S19_bc15__testmultiplegenomes.RAST.CDS.934

203. 5-methyl-3-hydroxy-hexanoyl-ACP hydro-lyase, EC 4.2.1.0
   5-methyl-3-hydroxy-hexanoyl-ACP ⇌ H2O + 5-methyl-trans-hex-2-enoyl-ACP  (cytosol_0)
   Genes: Photobacterium_phosphoreum_S19_bc15__testmultiplegenomes.RAST.CDS.940 or Photobacterium_phosphoreum_S19_bc15__testmultiplegenomes.RAST.CDS.1924

204. 7-methyl-3-hydroxy-octanoyl-ACP hydro-lyase, EC 4.2.1.0
   7-methyl-3-hydroxy-octanoyl-ACP ⇌ H2O + 7-methyl-trans-oct-2-enoyl-ACP  (cytosol_0)
   Genes: Photobacterium_phosphoreum_S19_bc15__testmultiplegenomes.RAST.CDS.940 or Photobacterium_phosphoreum_S19_bc15__testmultiplegenomes.RAST.CDS.1924

205. Spermidine acetyltransferase (N8), EC 2.3.1.57
   Acetyl-CoA + Spermidine → CoA + H+ + N8-Acetylspermidine  (cytosol_0)
   Genes: Photobacterium_phosphoreum_S19_bc15__testmultiplegenomes.RAST.CDS.4072

206. ATP L selenomethione S adenosyltransferase, EC 2.5.1.6
   H2O + ATP + Selenomethionine → Phosphate + PPi + H+ + Se-Adenosylselenomethionine  (cytosol_0)
   Genes: Photobacterium_phosphoreum_S19_bc15__testmultiplegenomes.RAST.CDS.780

207. NAD kinase (dTTP), EC 2.7.1.23
   NAD + TTP → NADP + H+ + dTDP  (cytosol_0)
   Genes: Photobacterium_phosphoreum_S19_bc15__testmultiplegenomes.RAST.CDS.2837

208. palmitoyl-lipoteichoic acid synthesis (n=24), linked, N-acetylglucosamine substituted, EC 2.7.8.-
   24 UDP-N-acetylglucosamine + Palmitoyllipoteichoic acid (n=24), linked, unsubstituted ⇌ 24 UDP + Palmitoyllipoteichoic acid (n=24), linked, N-acetyl-D-glucosamine  (cytosol_0)
   Genes: Photobacterium_phosphoreum_S19_bc15__testmultiplegenomes.RAST.CDS.2663

209. methionyl aminopeptidase
   H2O + gly-pro-L → Glycine + L-Proline  (cytosol_0)
   Genes: Photobacterium_phosphoreum_S19_bc15__testmultiplegenomes.RAST.CDS.927 or Photobacterium_phosphoreum_S19_bc15__testmultiplegenomes.RAST.CDS.1914 or (Photobacterium_phosphoreum_S19_bc15__testmultiplegenomes.RAST.CDS.3011 or Photobacterium_phosphoreum_S19_bc15__testmultiplegenomes.RAST.CDS.3462) or (Photobacterium_phosphoreum_S19_bc15__testmultiplegenomes.RAST.CDS.2772 or Photobacterium_phosphoreum_S19_bc15__testmultiplegenomes.RAST.CDS.2773)

210. proline oxidase, EC 1.5.1.2
   L-Proline + Ubiquinone-8 → H+ + 1-Pyrroline-5-carboxylate + Ubiquinol-8  (cytosol_0)
   Genes: Photobacterium_phosphoreum_S19_bc15__testmultiplegenomes.RAST.CDS.3531

211. FACOAL150(anteiso), EC 6.2.1.3
   ATP + CoA + fa4 → PPi + AMP + fa4coa  (cytosol_0)
   Genes: Photobacterium_phosphoreum_S19_bc15__testmultiplegenomes.RAST.CDS.22 or Photobacterium_phosphoreum_S19_bc15__testmultiplegenomes.RAST.CDS.2466 or Photobacterium_phosphoreum_S19_bc15__testmultiplegenomes.RAST.CDS.3611 or Photobacterium_phosphoreum_S19_bc15__testmultiplegenomes.RAST.CDS.2468

212. 3-hydroxyacyl-[acyl-carrier-protein] dehydratase (n-C4:0), EC 4.2.1.58
   (R)-3-Hydroxyacyl-[acyl-carrier protein] ⇌ H2O + But-2-enoyl-[acyl-carrier protein]  (cytosol_0)
   Genes: Photobacterium_phosphoreum_S19_bc15__testmultiplegenomes.RAST.CDS.1924

213. isopentadecanoyl-Diacylglycerol kinase, EC 2.7.1.107
   ATP + 1,2-Diisopentadecanoyl-sn-glycerol ⇌ ADP + 1,2-diisopentadecanoyl-sn-glycerol 3-phosphate  (cytosol_0)
   Genes: Photobacterium_phosphoreum_S19_bc15__testmultiplegenomes.RAST.CDS.3421

214. isopentadecanoyl-phosphatidate cytidylyltransferase, EC 2.7.7.41
   CTP + 1,2-diisopentadecanoyl-sn-glycerol 3-phosphate → PPi + H+ + CDP-1,2-diisopentadecanoylglycerol  (cytosol_0)
   Genes: Photobacterium_phosphoreum_S19_bc15__testmultiplegenomes.RAST.CDS.934

215. anteisopentadecanoyl-lipoteichoic acid synthesis (n=24), linked, N-acetylglucosamine substituted, EC 2.7.8.-
   24 UDP-N-acetylglucosamine + Anteisopentadecanoyllipoteichoic acid (n=24), linked, unsubstituted ⇌ 24 UDP + Anteisopentadecanoyllipoteichoic acid (n=24), linked, N-acetyl-D-glucosamine  (cytosol_0)
   Genes: Photobacterium_phosphoreum_S19_bc15__testmultiplegenomes.RAST.CDS.2663

216. diacylglycerol kinase (n-C16:0), EC 2.7.1.107
   ATP + 1,2-Diacyl-sn-glycerol dihexadecanoyl → ADP + 1,2-dihexadecanoyl-sn-glycerol 3-phosphate  (cytosol_0)
   Genes: Photobacterium_phosphoreum_S19_bc15__testmultiplegenomes.RAST.CDS.3421

217. CDP-diacylglycerol synthetase (n-C16:0), EC 2.7.7.41
   CTP + 1,2-dihexadecanoyl-sn-glycerol 3-phosphate → PPi + H+ + CDP-1,2-dihexadecanoylglycerol  (cytosol_0)
   Genes: Photobacterium_phosphoreum_S19_bc15__testmultiplegenomes.RAST.CDS.934

218. Undecaprenyl-diphospho-N-acetylmuramoyl-(N-acetylglucosamine)-, EC 6.3.1.2
   ATP + NH3 + Undecaprenyl-diphospho-N-acetylmuramoyl-(N-acetylglucosamine)-L-alanyl-D-glutamyl-L-lysyl-D-alanyl-D-alanine → ADP + Phosphate + H+ + Undecaprenyl-diphospho-N-acetylmuramoyl-(N-acetylglucosamine)-L-alanyl-D-glutaminyl-L-lysyl-D-alanyl-D-alanine  (cytosol_0)
   Genes: Photobacterium_phosphoreum_S19_bc15__testmultiplegenomes.RAST.CDS.228

219. 11-methyl-3-hydroxy-dodecanoyl-ACP hydro-lyase, EC 4.2.1.0
   11-methyl-3-hydroxy-dodecanoyl-ACP ⇌ H2O + 11-methyl-trans-dodec-2-enoyl-ACP  (cytosol_0)
   Genes: Photobacterium_phosphoreum_S19_bc15__testmultiplegenomes.RAST.CDS.1924 or Photobacterium_phosphoreum_S19_bc15__testmultiplegenomes.RAST.CDS.940

220. 6-methyl-3-hydroxy-octanoyl-ACP hydro-lyase, EC 4.2.1.0
   6-methyl-3-hydroxy-octanoyl-ACP ⇌ H2O + 6-methyl-trans-oct-2-enoyl-ACP  (cytosol_0)
   Genes: Photobacterium_phosphoreum_S19_bc15__testmultiplegenomes.RAST.CDS.1924

221. RNA transcription
   → RNA transcription  (cytosol_0)
   Genes: Photobacterium_phosphoreum_S19_bc15__testmultiplegenomes.RAST.CDS.349 and Photobacterium_phosphoreum_S19_bc15__testmultiplegenomes.RAST.CDS.15 and Photobacterium_phosphoreum_S19_bc15__testmultiplegenomes.RAST.CDS.1146 and (Photobacterium_phosphoreum_S19_bc15__testmultiplegenomes.RAST.CDS.182 or Photobacterium_phosphoreum_S19_bc15__testmultiplegenomes.RAST.CDS.181) and Photobacterium_phosphoreum_S19_bc15__testmultiplegenomes.RAST.CDS.2903 and (Photobacterium_phosphoreum_S19_bc15__testmultiplegenomes.RAST.CDS.181 or Photobacterium_phosphoreum_S19_bc15__testmultiplegenomes.RAST.CDS.182) and Photobacterium_phosphoreum_S19_bc15__testmultiplegenomes.RAST.CDS.830 and Photobacterium_phosphoreum_S19_bc15__testmultiplegenomes.RAST.CDS.628

222. 3-hydroxyacyl-[acyl-carrier-protein] dehydratase (n-C12:1), EC 4.2.1.61
   (R)-3-hydroxy-cis-dodec-5-enoyl-[acyl-carrier protein] ⇌ H2O + trans-3-cis-5-dodecenoyl-[acyl-carrier protein]  (cytosol_0)
   Genes: Photobacterium_phosphoreum_S19_bc15__testmultiplegenomes.RAST.CDS.1924 or Photobacterium_phosphoreum_S19_bc15__testmultiplegenomes.RAST.CDS.940

223. murein D,D-carboxypeptidase (murein5p4p) (periplasm), EC 3.4.16.4
   H2O + two linked disacharide pentapeptide and tetrapeptide murein units (uncrosslinked, middle of chain) ⇌ D-Alanine + two linked disacharide tetrapeptide murein units (uncrosslinked, middle of chain)  (cytosol_0)
   Genes: Photobacterium_phosphoreum_S19_bc15__testmultiplegenomes.RAST.CDS.990 or Photobacterium_phosphoreum_S19_bc15__testmultiplegenomes.RAST.CDS.2913 or Photobacterium_phosphoreum_S19_bc15__testmultiplegenomes.RAST.CDS.3220 or Photobacterium_phosphoreum_S19_bc15__testmultiplegenomes.RAST.CDS.1953

224. UDP-N-acetylmuramoyl-L-alanyl-D-gamma-glutamyl-meso-2,6-diaminopimelate-D-alanine L,D-carboxypeptidase
   H2O + UDP-N-acetylmuramoyl-L-alanyl-D-gamma-glutamyl-meso-2,6-diaminopimelate-D-alanine ⇌ D-Alanine + UDP-N-acetylmuramoyl-L-alanyl-D-gamma-glutamyl-meso-2-6-diaminopimelate  (cytosol_0)
   Genes: Photobacterium_phosphoreum_S19_bc15__testmultiplegenomes.RAST.CDS.2078

225. murein D,D-carboxypeptidase (murein5px4p) (periplasm), EC 3.4.16.4
   H2O + two disacharide linked murein units, pentapeptide crosslinked tetrapeptide (A2pm->D-ala) (middle of chain) ⇌ D-Alanine + two disacharide linked murein units, tetrapeptide corsslinked tetrapeptide (A2pm->D-ala) (middle of chain)  (cytosol_0)
   Genes: Photobacterium_phosphoreum_S19_bc15__testmultiplegenomes.RAST.CDS.3220 or Photobacterium_phosphoreum_S19_bc15__testmultiplegenomes.RAST.CDS.1953 or Photobacterium_phosphoreum_S19_bc15__testmultiplegenomes.RAST.CDS.990 or Photobacterium_phosphoreum_S19_bc15__testmultiplegenomes.RAST.CDS.2913

226. 3-hydroxyacyl-[acyl-carrier-protein] dehydratase (n-C18:1), EC 4.2.1.61
   (R)-3-hydroxy-cis-vacc-11-enoyl-[acyl-carrier protein] ⇌ H2O + trans-3-cis-11-vacceoyl-[acyl-carrier protein]  (cytosol_0)
   Genes: Photobacterium_phosphoreum_S19_bc15__testmultiplegenomes.RAST.CDS.1924

227. Ferrocytochrome-c:oxygen oxidoreductase, EC 1.7.2.1, 1.9.3.1
   O2 + 4 H+ + 4 Cytochrome c2+ → 2 H2O + 4 Cytochrome c3+  (cytosol_0)
   Genes: Photobacterium_phosphoreum_S19_bc15__testmultiplegenomes.RAST.CDS.458 or Photobacterium_phosphoreum_S19_bc15__testmultiplegenomes.RAST.CDS.461 or Photobacterium_phosphoreum_S19_bc15__testmultiplegenomes.RAST.CDS.459

228. Ferrocytochrome-c:hydrogen-peroxide oxidoreductase, EC 1.11.1.5
   H2O2 + 2 H+ + 2 Cytochrome c2+ ⇌ 2 H2O + 2 Cytochrome c3+  (cytosol_0)
   Genes: Photobacterium_phosphoreum_S19_bc15__testmultiplegenomes.RAST.CDS.4083

229. 14-methyl-3-hydroxy-hexa-decanoyl-ACP hydro-lyase, EC 4.2.1.0
   14-methyl-3-hydroxy-hexa-decanoyl-ACP ⇌ H2O + 14-methyl-trans-hexa-dec-2-enoyl-ACP  (cytosol_0)
   Genes: Photobacterium_phosphoreum_S19_bc15__testmultiplegenomes.RAST.CDS.940 or Photobacterium_phosphoreum_S19_bc15__testmultiplegenomes.RAST.CDS.1924

230. aldehyde dehydrogenase (aminoacetaldehyde, NAD)
   H2O + NAD + Aminoacetaldehyde → NADH + Glycine + 2 H+  (cytosol_0)
   Genes: Photobacterium_phosphoreum_S19_bc15__testmultiplegenomes.RAST.CDS.4074

231. Acetyl-CoA:maltose O-acetyltransferase, EC 2.3.1.79
   Acetyl-CoA + Maltose → CoA + Acetyl-maltose  (cytosol_0)
   Genes: Photobacterium_phosphoreum_S19_bc15__testmultiplegenomes.RAST.CDS.3999 or Photobacterium_phosphoreum_S19_bc15__testmultiplegenomes.RAST.CDS.3117

232. aminopeptidase, EC 3.4.13.18
   H2O + Ala-Leu → L-Alanine + L-Leucine  (cytosol_0)
   Genes: Photobacterium_phosphoreum_S19_bc15__testmultiplegenomes.RAST.CDS.927 or Photobacterium_phosphoreum_S19_bc15__testmultiplegenomes.RAST.CDS.1914 or (Photobacterium_phosphoreum_S19_bc15__testmultiplegenomes.RAST.CDS.3011 or Photobacterium_phosphoreum_S19_bc15__testmultiplegenomes.RAST.CDS.3462) or (Photobacterium_phosphoreum_S19_bc15__testmultiplegenomes.RAST.CDS.2772 or Photobacterium_phosphoreum_S19_bc15__testmultiplegenomes.RAST.CDS.2773)

233. 15-methyl-3-hydroxy-hexa-decanoyl-ACP hydro-lyase, EC 4.2.1.0
   15-methyl-3-hydroxy-hexa-decanoyl-ACP ⇌ H2O + 15-methyl-trans-hexa-dec-2-enoyl-ACP  (cytosol_0)
   Genes: Photobacterium_phosphoreum_S19_bc15__testmultiplegenomes.RAST.CDS.1924 or Photobacterium_phosphoreum_S19_bc15__testmultiplegenomes.RAST.CDS.940

234. myristoyl-lipoteichoic acid synthesis (n=24), linked, glucose substituted, EC 2.4.1.52
   24 UDP-glucose + Myristoyllipoteichoic acid (n=24), linked, unsubstituted ⇌ 24 UDP + Myristoyllipoteichoic acid (n=24), linked, glucose substituted  (cytosol_0)
   Genes: Photobacterium_phosphoreum_S19_bc15__testmultiplegenomes.RAST.CDS.509

235. FACOAL170(anteiso), EC 6.2.1.3
   ATP + CoA + fa12 → PPi + AMP + fa12coa  (cytosol_0)
   Genes: Photobacterium_phosphoreum_S19_bc15__testmultiplegenomes.RAST.CDS.22 or Photobacterium_phosphoreum_S19_bc15__testmultiplegenomes.RAST.CDS.2466 or Photobacterium_phosphoreum_S19_bc15__testmultiplegenomes.RAST.CDS.3611 or Photobacterium_phosphoreum_S19_bc15__testmultiplegenomes.RAST.CDS.2468

236. Protein biosynthesis
   → Protein biosynthesis  (cytosol_0)
   Genes: (Photobacterium_phosphoreum_S19_bc15__testmultiplegenomes.RAST.CDS.693 and Photobacterium_phosphoreum_S19_bc15__testmultiplegenomes.RAST.CDS.2444 and Photobacterium_phosphoreum_S19_bc15__testmultiplegenomes.RAST.CDS.617 and Photobacterium_phosphoreum_S19_bc15__testmultiplegenomes.RAST.CDS.185 and Photobacterium_phosphoreum_S19_bc15__testmultiplegenomes.RAST.CDS.622 and Photobacterium_phosphoreum_S19_bc15__testmultiplegenomes.RAST.CDS.998 and Photobacterium_phosphoreum_S19_bc15__testmultiplegenomes.RAST.CDS.99 and Photobacterium_phosphoreum_S19_bc15__testmultiplegenomes.RAST.CDS.49 and Photobacterium_phosphoreum_S19_bc15__testmultiplegenomes.RAST.CDS.606 and Photobacterium_phosphoreum_S19_bc15__testmultiplegenomes.RAST.CDS.2178 and Photobacterium_phosphoreum_S19_bc15__testmultiplegenomes.RAST.CDS.3916 and Photobacterium_phosphoreum_S19_bc15__testmultiplegenomes.RAST.CDS.604 and Photobacterium_phosphoreum_S19_bc15__testmultiplegenomes.RAST.CDS.605 and Photobacterium_phosphoreum_S19_bc15__testmultiplegenomes.RAST.CDS.619 and Photobacterium_phosphoreum_S19_bc15__testmultiplegenomes.RAST.CDS.2248 and (Photobacterium_phosphoreum_S19_bc15__testmultiplegenomes.RAST.CDS.3568 or Photobacterium_phosphoreum_S19_bc15__testmultiplegenomes.RAST.CDS.573) and Photobacterium_phosphoreum_S19_bc15__testmultiplegenomes.RAST.CDS.2477 and Photobacterium_phosphoreum_S19_bc15__testmultiplegenomes.RAST.CDS.184 and Photobacterium_phosphoreum_S19_bc15__testmultiplegenomes.RAST.CDS.50 and Photobacterium_phosphoreum_S19_bc15__testmultiplegenomes.RAST.CDS.620 and Photobacterium_phosphoreum_S19_bc15__testmultiplegenomes.RAST.CDS.12 and Photobacterium_phosphoreum_S19_bc15__testmultiplegenomes.RAST.CDS.598 and (Photobacterium_phosphoreum_S19_bc15__testmultiplegenomes.RAST.CDS.2994 or Photobacterium_phosphoreum_S19_bc15__testmultiplegenomes.RAST.CDS.2939) and Photobacterium_phosphoreum_S19_bc15__testmultiplegenomes.RAST.CDS.614 and Photobacterium_phosphoreum_S19_bc15__testmultiplegenomes.RAST.CDS.853 and (Photobacterium_phosphoreum_S19_bc15__testmultiplegenomes.RAST.CDS.2766 or Photobacterium_phosphoreum_S19_bc15__testmultiplegenomes.RAST.CDS.3434) and Photobacterium_phosphoreum_S19_bc15__testmultiplegenomes.RAST.CDS.867 and Photobacterium_phosphoreum_S19_bc15__testmultiplegenomes.RAST.CDS.2185 and Photobacterium_phosphoreum_S19_bc15__testmultiplegenomes.RAST.CDS.621 and Photobacterium_phosphoreum_S19_bc15__testmultiplegenomes.RAST.CDS.608 and Photobacterium_phosphoreum_S19_bc15__testmultiplegenomes.RAST.CDS.928 and Photobacterium_phosphoreum_S19_bc15__testmultiplegenomes.RAST.CDS.611 and Photobacterium_phosphoreum_S19_bc15__testmultiplegenomes.RAST.CDS.360 and Photobacterium_phosphoreum_S19_bc15__testmultiplegenomes.RAST.CDS.361 and Photobacterium_phosphoreum_S19_bc15__testmultiplegenomes.RAST.CDS.625 and Photobacterium_phosphoreum_S19_bc15__testmultiplegenomes.RAST.CDS.3013 and Photobacterium_phosphoreum_S19_bc15__testmultiplegenomes.RAST.CDS.626 and Photobacterium_phosphoreum_S19_bc15__testmultiplegenomes.RAST.CDS.602 and Photobacterium_phosphoreum_S19_bc15__testmultiplegenomes.RAST.CDS.607 and Photobacterium_phosphoreum_S19_bc15__testmultiplegenomes.RAST.CDS.616 and Photobacterium_phosphoreum_S19_bc15__testmultiplegenomes.RAST.CDS.2899 and Photobacterium_phosphoreum_S19_bc15__testmultiplegenomes.RAST.CDS.615 and Photobacterium_phosphoreum_S19_bc15__testmultiplegenomes.RAST.CDS.2926 and Photobacterium_phosphoreum_S19_bc15__testmultiplegenomes.RAST.CDS.610 and Photobacterium_phosphoreum_S19_bc15__testmultiplegenomes.RAST.CDS.629 and Photobacterium_phosphoreum_S19_bc15__testmultiplegenomes.RAST.CDS.692 and Photobacterium_phosphoreum_S19_bc15__testmultiplegenomes.RAST.CDS.102 and Photobacterium_phosphoreum_S19_bc15__testmultiplegenomes.RAST.CDS.609 and Photobacterium_phosphoreum_S19_bc15__testmultiplegenomes.RAST.CDS.494 and Photobacterium_phosphoreum_S19_bc15__testmultiplegenomes.RAST.CDS.603 and Photobacterium_phosphoreum_S19_bc15__testmultiplegenomes.RAST.CDS.2182 and Photobacterium_phosphoreum_S19_bc15__testmultiplegenomes.RAST.CDS.350 and Photobacterium_phosphoreum_S19_bc15__testmultiplegenomes.RAST.CDS.2183 and Photobacterium_phosphoreum_S19_bc15__testmultiplegenomes.RAST.CDS.2177 and Photobacterium_phosphoreum_S19_bc15__testmultiplegenomes.RAST.CDS.599 and Photobacterium_phosphoreum_S19_bc15__testmultiplegenomes.RAST.CDS.864 and Photobacterium_phosphoreum_S19_bc15__testmultiplegenomes.RAST.CDS.548 and Photobacterium_phosphoreum_S19_bc15__testmultiplegenomes.RAST.CDS.2677 and Photobacterium_phosphoreum_S19_bc15__testmultiplegenomes.RAST.CDS.624 and Photobacterium_phosphoreum_S19_bc15__testmultiplegenomes.RAST.CDS.2429 and Photobacterium_phosphoreum_S19_bc15__testmultiplegenomes.RAST.CDS.303 and Photobacterium_phosphoreum_S19_bc15__testmultiplegenomes.RAST.CDS.495 and Photobacterium_phosphoreum_S19_bc15__testmultiplegenomes.RAST.CDS.627 and Photobacterium_phosphoreum_S19_bc15__testmultiplegenomes.RAST.CDS.612 and Photobacterium_phosphoreum_S19_bc15__testmultiplegenomes.RAST.CDS.613 and Photobacterium_phosphoreum_S19_bc15__testmultiplegenomes.RAST.CDS.100 and Photobacterium_phosphoreum_S19_bc15__testmultiplegenomes.RAST.CDS.618 and (Photobacterium_phosphoreum_S19_bc15__testmultiplegenomes.RAST.CDS.2922 or Photobacterium_phosphoreum_S19_bc15__testmultiplegenomes.RAST.CDS.2923) and Photobacterium_phosphoreum_S19_bc15__testmultiplegenomes.RAST.CDS.1306 and Photobacterium_phosphoreum_S19_bc15__testmultiplegenomes.RAST.CDS.1317 and Photobacterium_phosphoreum_S19_bc15__testmultiplegenomes.RAST.CDS.1331) or Photobacterium_phosphoreum_S19_bc15__testmultiplegenomes.RAST.CDS.946 or (Photobacterium_phosphoreum_S19_bc15__testmultiplegenomes.RAST.CDS.1693 or Photobacterium_phosphoreum_S19_bc15__testmultiplegenomes.RAST.CDS.1694) or Photobacterium_phosphoreum_S19_bc15__testmultiplegenomes.RAST.CDS.186 or Photobacterium_phosphoreum_S19_bc15__testmultiplegenomes.RAST.CDS.183